Thiamine diphosphate biosynthesis in Martinezella jaguaris

Class: Cofactor biosynthesis. Proteins placed by automatic annotation (unreviewed entries).

Sub-pathway: 4-methyl-5-(2-phosphoethyl)-thiazole from 5-(2-hydroxyethyl)-4-methylthiazole
Step 1 of 1: hydroxyethylthiazole kinase (EC 2.7.1.50). Genes: thiM (CCGE525_29065, A0A387FYL1)
  5-(2-hydroxyethyl)-4-methylthiazole + ATP = 4-methyl-5-(2-phosphooxyethyl)-thiazole + ADP + H(+) [RHEA:24212]

Sub-pathway: thiamine phosphate from 4-amino-2-methyl-5-diphosphomethylpyrimidine and 4-methyl-5-(2-phosphoethyl)-thiazole
Step 1 of 1: thiamine phosphate synthase (EC 2.5.1.3). Genes: CCGE525_27695 (A0A387G2I5), thiE (CCGE525_34945, A0A387G2J7)
  4-methyl-5-(2-phosphooxyethyl)-thiazole + 4-amino-2-methyl-5-(diphosphooxymethyl)pyrimidine + H(+) = thiamine phosphate + diphosphate [RHEA:22328]
  2-(2-carboxy-4-methylthiazol-5-yl)ethyl phosphate + 4-amino-2-methyl-5-(diphosphooxymethyl)pyrimidine + 2 H(+) = thiamine phosphate + CO2 + diphosphate [RHEA:47848]
  2-[(2R,5Z)-2-carboxy-4-methylthiazol-5(2H)-ylidene]ethyl phosphate + 4-amino-2-methyl-5-(diphosphooxymethyl)pyrimidine + 2 H(+) = thiamine phosphate + CO2 + diphosphate [RHEA:47844]
Step 1 of 1: thiamine phosphate synthase (EC 2.5.1.3). Genes: thiE (CCGE525_29060, A0A387G5I8)
  2-[(2R,5Z)-2-carboxy-4-methylthiazol-5(2H)-ylidene]ethyl phosphate + 4-amino-2-methyl-5-(diphosphooxymethyl)pyrimidine + 2 H(+) = thiamine phosphate + CO2 + diphosphate [RHEA:47844]
  4-methyl-5-(2-phosphooxyethyl)-thiazole + 4-amino-2-methyl-5-(diphosphooxymethyl)pyrimidine + H(+) = thiamine phosphate + diphosphate [RHEA:22328]
  2-(2-carboxy-4-methylthiazol-5-yl)ethyl phosphate + 4-amino-2-methyl-5-(diphosphooxymethyl)pyrimidine + 2 H(+) = thiamine phosphate + CO2 + diphosphate [RHEA:47848]

Not placed at a step:
Member: D-amino-acid oxidase (EC 1.4.3.3). Genes: thiO (CCGE525_27680, A0A387G2Z7), thiO (CCGE525_34930, A0A387G767)
  a D-alpha-amino acid + O2 + H2O = a 2-oxocarboxylate + H2O2 + NH4(+) [RHEA:21816]
Member: phosphomethylpyrimidine synthase (EC 4.1.99.17). Genes: thiC (CCGE525_34925, A0A387G161), thiC (CCGE525_27675, A0A387G779)
  5-amino-1-(5-phospho-beta-D-ribosyl)imidazole + S-adenosyl-L-methionine = 4-amino-2-methyl-5-(phosphooxymethyl)pyrimidine + CO + 5'-deoxyadenosine + formate + L-methionine + 3 H(+) [RHEA:24840]
Member: thiazole synthase (EC 2.8.1.10). Genes: thiG (CCGE525_27690, A0A387FVW9), thiG (CCGE525_34940, A0A387G9F4)
  [ThiS sulfur-carrier protein]-C-terminal-Gly-aminoethanethioate + 2-iminoacetate + 1-deoxy-D-xylulose 5-phosphate = [ThiS sulfur-carrier protein]-C-terminal Gly-Gly + 2-[(2R,5Z)-2-carboxy-4-methylthiazol-5(2H)-ylidene]ethyl phosphate + 2 H2O + H(+) [RHEA:26297]
Member: aminopyrimidine aminohydrolase (EC 3.5.99.2). Genes: tenA (CCGE525_01865, A0A387FP33)
  4-amino-5-aminomethyl-2-methylpyrimidine + H2O = 4-amino-5-hydroxymethyl-2-methylpyrimidine + NH4(+) [RHEA:31799]
  thiamine + H2O = 5-(2-hydroxyethyl)-4-methylthiazole + 4-amino-5-hydroxymethyl-2-methylpyrimidine + H(+) [RHEA:17509]
Other members. Genes: thiD (CCGE525_29055, A0A387G006)
